Pyrimidine biosynthesis in Ornithobacterium rhinotracheale DSM 15997

Genome GCF_000265465.1 (Bacteroidota); 7 of 10 orthologous groups present.

- PyrD, Dihydroorotate dehydrogenase (COG0167; EC 1.3.5.2): ORNRH_RS03325 (WP_014790495.1, 308 aa)
- PyrE, Orotate phosphoribosyltransferase (COG0461; EC 2.4.2.10): ORNRH_RS03320 (WP_014790494.1, 449 aa)
- PyrF, Orotidine-5'-phosphate decarboxylase (COG0284; EC 4.1.1.23): ORNRH_RS03320 (WP_014790494.1, 449 aa)
- Adk, Adenylate kinase (COG0563; EC 2.7.4.3): ORNRH_RS01020 (WP_014790056.1, 192 aa)
- PyrH, Uridylate kinase (COG0528; EC 2.7.4.22): ORNRH_RS00975 (WP_014790047.1, 235 aa)
- Ndk, Nucleoside diphosphate kinase (COG0105; EC 2.7.4.6): ORNRH_RS10000 (WP_014791722.1, 141 aa)
- PyrG, CTP synthase (UTP-ammonia lyase) (COG0504; EC 6.3.4.2): ORNRH_RS00130 (WP_014789888.1, 541 aa)
Not found in this genome: PyrB (COG0540), PyrC (COG0418), AllB (COG0044)
